Organism: Mycoplasma mycoides sub capri GM12, genome GCF_000023685.1 (Mycoplasmota); 1 of 2 orthologous groups of one pathway present.

- AdhE, Succinate-semialdehyde dehydrogenase (COG1012; EC 1.2.1.16): MMCAP2_RS02240 (WP_020862762.1, 471 aa)
  (1) succinate semialdehyde + NADP(+) + H2O = succinate + NADPH + 2 H(+). (2) succinate semialdehyde + NAD(+) + H2O = succinate + NADH + 2 H(+)
Not found in this genome: PutA (COG0506)

Pathway or system: Proline degradation.
